MapMan bin: Coenzyme metabolism > tetrapyrrol biosynthesis > chlorophyll metabolism > chlorophyll breakdown > chlorophyll dephytylase (CLD)
Species: Chondrus crispus
Database: MapMan bin assignment (Mercator4 X4, Ensembl Plants 39)
Identifier: 7.12.6.7.2
Parent bin: Coenzyme metabolism > tetrapyrrol biosynthesis > chlorophyll metabolism > chlorophyll breakdown

Genes assigned to this bin (1):
- CHC_T00004600001 (hypothetical protein)
